MapMan bin: Redox homeostasis
Species: Solanum tuberosum
Database: MapMan bin assignment (Mercator4 v7, UniTato)
Identifier: 9
Child terms with annotated genes: Redox homeostasis > reactive oxygen-induced signalling (29); Redox homeostasis > ascorbate-based redox regulation (50); Redox homeostasis > tocopherol biosynthesis (16); Redox homeostasis > glutathione-based redox regulation (89); Redox homeostasis > reactive electrophilic lipid homeostasis (29); Redox homeostasis > reactive oxygen scavenging (21); Redox homeostasis > thiol-based redox regulation (57)

Redox homeostasis > reactive oxygen-induced signalling (29):
- PGSC0003DMG400025701
- Soltu.DM.01G039320
- Soltu.DM.01G041460
- Soltu.DM.01G041480
- Soltu.DM.01G041520
- Soltu.DM.01G045270
- Soltu.DM.02G002890
- Soltu.DM.02G010750
- Soltu.DM.02G012990
- Soltu.DM.02G021370
- Soltu.DM.03G032210
- Soltu.DM.03G033270
- Soltu.DM.04G002350
- Soltu.DM.04G021150
- Soltu.DM.05G003910
- Soltu.DM.05G014560
- Soltu.DM.05G015750
- Soltu.DM.06G024560
- Soltu.DM.06G024580
- Soltu.DM.06G026560
- Soltu.DM.06G031030
- Soltu.DM.07G013300
- Soltu.DM.07G021150
- Soltu.DM.08G028440
- Soltu.DM.10G021930
- Soltu.DM.11G020180
- Soltu.DM.11G020190
- Soltu.DM.11G020290
- Soltu.DM.11G026220

Redox homeostasis > ascorbate-based redox regulation (50):
- Soltu.DM.09G001710
- Soltu.DM.03G017540
- Soltu.DM.02G025970
- Soltu.DM.01G000230
- Soltu.DM.04G021930
- Soltu.DM.06G005130
- Soltu.DM.08G007050
- Soltu.DM.06G017000
- Soltu.DM.11G018690
- Soltu.DM.05G002460
- Soltu.DM.08G017810
- Soltu.DM.05G019380
- Soltu.DM.06G017340
- Soltu.DM.01G051050
- Soltu.DM.05G019050
- Soltu.DM.01G036520
- Soltu.DM.04G010200
- Soltu.DM.08G028280
- Soltu.DM.03G006230
- Soltu.DM.04G022150
- Soltu.DM.10G027940
- Soltu.DM.01G005640
- Soltu.DM.09G008350
- Soltu.DM.06G009750
- Soltu.DM.02G008940
- Soltu.DM.11G002340
- Soltu.DM.01G033730
- Soltu.DM.09G006560
- Soltu.DM.01G000220
- Soltu.DM.02G033050
- Soltu.DM.09G020640
- Soltu.DM.09G025460
- Soltu.DM.03G012410
- Soltu.DM.09G003770
- Soltu.DM.06G028680
- Soltu.DM.02G026810
- Soltu.DM.09G028890
- Soltu.DM.04G009280
- LOC102601018 (inositol monophosphatase 2)
- Soltu.DM.04G012690
- Soltu.DM.06G005120
- Soltu.DM.01G045760
- Soltu.DM.09G013070
- Soltu.DM.11G000510
- Soltu.DM.02G023580
- Soltu.DM.08G005060
- Soltu.DM.02G007110
- Soltu.DM.05G025320
- Soltu.DM.11G011300
- Soltu.DM.09G000270

Redox homeostasis > tocopherol biosynthesis (16):
- Soltu.DM.04G038270
- Soltu.DM.07G006640
- Soltu.DM.10G002500
- Soltu.DM.08G017840
- Soltu.DM.03G011370
- Soltu.DM.09G020430
- Soltu.DM.07G014790
- Soltu.DM.03G000310
- Soltu.DM.05G016460
- Soltu.DM.05G000730
- Soltu.DM.07G023320
- Sotub12g026080
- Sotub12g028590
- Soltu.DM.05G000720
- Soltu.DM.05G000740
- Soltu.DM.08G022130

Redox homeostasis > glutathione-based redox regulation (89):
- LOC102586486 (glutathione S-transferase U20-like)
- LOC107059168 (probable glutathione S-transferase)
- Soltu.DM.01G008340
- Soltu.DM.01G028030
- Soltu.DM.01G029040
- Soltu.DM.01G029090
- Soltu.DM.01G029100
- Soltu.DM.01G031970
- Soltu.DM.01G038170
- Soltu.DM.01G039300
- Soltu.DM.01G041440
- Soltu.DM.01G045380
- Soltu.DM.02G020740
- Soltu.DM.02G020850
- Soltu.DM.03G030230
- Soltu.DM.04G006080
- Soltu.DM.04G019800
- Soltu.DM.04G024290
- Soltu.DM.05G006680
- Soltu.DM.05G006690
- Soltu.DM.05G006700
- Soltu.DM.05G006710
- Soltu.DM.05G025490
- Soltu.DM.06G000540
- Soltu.DM.06G000550
- Soltu.DM.06G024980
- Soltu.DM.07G001200
- Soltu.DM.07G022440
- Soltu.DM.07G022450
- Soltu.DM.07G022460
- Soltu.DM.07G022470
- Soltu.DM.07G022490
- Soltu.DM.07G022500
- Soltu.DM.07G022510
- Soltu.DM.07G022520
- Soltu.DM.07G022530
- Soltu.DM.07G022540
- Soltu.DM.07G022560
- Soltu.DM.07G022570
- Soltu.DM.08G002490
- Soltu.DM.08G027620
- Soltu.DM.08G027630
- Soltu.DM.08G027770
- Soltu.DM.09G001260
- Soltu.DM.09G001270
- Soltu.DM.09G001280
- Soltu.DM.09G001290
- Soltu.DM.09G001300
- Soltu.DM.09G001310
- Soltu.DM.09G001320
- Soltu.DM.09G001330
- Soltu.DM.09G001340
- Soltu.DM.09G001350
- Soltu.DM.09G001360
- Soltu.DM.09G001370
- Soltu.DM.09G001380
- Soltu.DM.09G001390
- Soltu.DM.09G001400
- Soltu.DM.09G001410
- Soltu.DM.09G001420
- Soltu.DM.09G001430
- Soltu.DM.09G001440
- Soltu.DM.09G002410
- Soltu.DM.09G006730
- Soltu.DM.09G006740
- Soltu.DM.09G006750
- Soltu.DM.09G010370
- Soltu.DM.09G018690
- Soltu.DM.09G023230
- Soltu.DM.09G027940
- Soltu.DM.09G027950
- Soltu.DM.10G003280
- Soltu.DM.10G003300
- Soltu.DM.10G022960
- Soltu.DM.10G023750
- Soltu.DM.11G011220
- Soltu.DM.12G003110
- Soltu.DM.12G004080
- Soltu.DM.12G005020
- Soltu.DM.12G008090
- Soltu.DM.12G016890
- Soltu.DM.12G017800
- Soltu.DM.12G028950
- Soltu.DM.12G028960
- Sotub02g024360
- Sotub09g012800
- Sotub09g012940
- Sotub09g027160
- Sotub09g027170

Redox homeostasis > reactive electrophilic lipid homeostasis (29):
Soltu.DM.09G017130, Soltu.DM.02G032680, Soltu.DM.05G008540, Soltu.DM.01G038850, Soltu.DM.02G032650, Soltu.DM.02G032670, Sotub01g036970, Soltu.DM.08G005410, Soltu.DM.09G024190, Soltu.DM.08G005430, Soltu.DM.01G038910, Soltu.DM.02G032640, Soltu.DM.01G038900, Soltu.DM.01G038840, Soltu.DM.01G038930, Soltu.DM.09G017120, Soltu.DM.09G024180, Soltu.DM.08G010990, Sotub02g035800, Soltu.DM.09G017080, Soltu.DM.01G038920, Soltu.DM.08G005440, Soltu.DM.03G033450, Soltu.DM.08G005480, Soltu.DM.09G017110,
Soltu.DM.01G038870, Soltu.DM.01G038890, Soltu.DM.09G017140, Soltu.DM.08G005470

Redox homeostasis > reactive oxygen scavenging (21):
- Soltu.DM.03G013800
- Soltu.DM.06G034810
- Soltu.DM.01G022650
- Soltu.DM.02G001300
- Soltu.DM.08G018060
- Soltu.DM.08G027650
- Soltu.DM.06G028790
- Soltu.DM.06G012180
- Soltu.DM.11G020830
- Soltu.DM.08G001820
- Soltu.DM.08G001830
- Sotub09g015140
- Soltu.DM.06G011380
- Soltu.DM.08G026370
- Soltu.DM.12G004810
- Soltu.DM.06G012170
- Soltu.DM.12G008110
- Soltu.DM.02G022700
- Soltu.DM.12G008100
- Soltu.DM.04G037660
- Soltu.DM.03G010200

Redox homeostasis > thiol-based redox regulation (57):
Soltu.DM.01G027160 Soltu.DM.04G035950 Soltu.DM.10G024750 Soltu.DM.02G028410 Soltu.DM.07G023180 Soltu.DM.05G006530 Soltu.DM.04G001120 Soltu.DM.10G029030 Soltu.DM.09G004280 Soltu.DM.03G036250 Soltu.DM.07G007820 Soltu.DM.10G026660 Soltu.DM.10G027260 Soltu.DM.05G006550 Soltu.DM.05G006570 Soltu.DM.02G032530 Soltu.DM.05G008550 Soltu.DM.05G026990 Soltu.DM.02G032080 Soltu.DM.12G015680 Soltu.DM.03G025110 Soltu.DM.01G035660 Soltu.DM.04G027230 Soltu.DM.02G024020 Sotub09g011270
Soltu.DM.04G010960 Soltu.DM.03G030000 Soltu.DM.01G003830 Soltu.DM.07G011180 Soltu.DM.02G011300 Soltu.DM.03G014310 Soltu.DM.05G006540 Soltu.DM.03G013100 Soltu.DM.11G004260 Soltu.DM.03G013600 Soltu.DM.07G013280 PGSC0003DMG400017632 Soltu.DM.10G013220 Soltu.DM.04G037020 Soltu.DM.02G008080 Soltu.DM.02G024520 Soltu.DM.05G006590 Soltu.DM.06G012320 Soltu.DM.06G025810 Soltu.DM.02G019520 Soltu.DM.03G003190 Soltu.DM.02G022180 Soltu.DM.10G025330 Soltu.DM.01G047270 Soltu.DM.09G011210
LOC102589334 Soltu.DM.01G024400 Soltu.DM.01G045710 Soltu.DM.05G008560 Soltu.DM.01G023600 Soltu.DM.01G003120 Soltu.DM.04G037090
